Pathway: beta-Alanine metabolism - Myxocyprinus asiaticus (Chinese sucker)
KEGG pathway masi00410
Organism: Myxocyprinus asiaticus (Chinese sucker) (Eukaryotes > Animals > Fishes > Cypriniformes)
Genes are placed on KEGG's reference pathway by orthology. The organism may not use every step.
Class: Metabolism > Metabolism of other amino acids

## Pyrimidine degradation, uracil => beta-alanine, thymine => 3-aminoisobutanoate (module M00046, complete in this genome)
Step 1: Uracil <=> 5,6-Dihydrouracil. 5,6-Dihydrouracil + NADP+ <=> Uracil + NADPH + H+ (R00978, EC 1.3.1.2). Catalysed by dihydropyrimidine dehydrogenase (NADP+): 127440388, 127442398.
Step 2: 5,6-Dihydrouracil <=> 3-Ureidopropionate. 5,6-Dihydrouracil + H2O <=> 3-Ureidopropionate (R02269, EC 3.5.2.2). Catalysed by dihydropyrimidinase: dpys (127453142).
Step 3: 3-Ureidopropionate <=> beta-Alanine. 3-Ureidopropionate + H2O <=> beta-Alanine + CO2 + Ammonia (R00905, EC 3.5.1.6). Catalysed by beta-ureidopropionase: upb1 (127424339).
Step 4: New starting compound: Thymine => (R)-5,6-Dihydrothymine. (R)-5,6-Dihydrothymine + NADP+ <=> Thymine + NADPH + H+ (R01415, EC 1.3.1.2). Catalysed by dihydropyrimidine dehydrogenase (NADP+): 127440388, 127442398.
Step 5: (R)-5,6-Dihydrothymine => (R)-3-Ureidoisobutyrate. (R)-5,6-Dihydrothymine + H2O <=> (R)-3-Ureidoisobutyrate (R03055, EC 3.5.2.2). Catalysed by dihydropyrimidinase: dpys.
Step 6: (R)-3-Ureidoisobutyrate => (R)-3-Amino-2-methylpropanoate. (R)-3-Ureidoisobutyrate + H2O <=> (R)-3-Amino-2-methylpropanoate + CO2 + Ammonia (R04666, EC 3.5.1.6). Catalysed by beta-ureidopropionase: upb1.

## Malonate semialdehyde pathway, propanoyl-CoA => acetyl-CoA (module M00013, partly present)
Step 1: Propanoyl-CoA <=> Propenoyl-CoA. Electron-transferring flavoprotein + Propanoyl-CoA <=> Reduced electron-transferring flavoprotein + Propenoyl-CoA (R04432, EC 1.3.8.1). Catalysed by butyryl-CoA dehydrogenase: 127432595, 127433298. Alternatively: Propanoyl-CoA + Oxygen <=> Propenoyl-CoA + Hydrogen peroxide (R12356, EC 1.3.3.6). Catalysed by acyl-CoA oxidase: acox3 (127440102), acox1 (127449005), 127411722.
Step 2: Propenoyl-CoA <=> 3-Hydroxypropionyl-CoA. 3-Hydroxypropionyl-CoA <=> Propenoyl-CoA + H2O (R03045, EC 4.2.1.17). Catalysed by enoyl-CoA hydratase: echs1 (127412081), 127414186; enoyl-CoA hydratase / 3-hydroxyacyl-CoA dehydrogenase / 3,2-trans-enoyl-CoA isomerase: ehhadh (127447182); enoyl-CoA hydratase / long-chain 3-hydroxyacyl-CoA dehydrogenase: hadhaa (127416366), 127455035.
Step 3: 3-Hydroxypropionyl-CoA <=> 3-Hydroxypropanoate. 3-Hydroxypropanoate + CoA <=> 3-Hydroxypropionyl-CoA + H2O (R03158, EC 3.1.2.4). Catalysed by 3-hydroxyisobutyryl-CoA hydrolase: 127446765, 127448033.
Step 4: 3-Hydroxypropanoate <=> 3-Oxopropanoate. Reaction R01608. No gene is listed for this step.
Step 5: 3-Oxopropanoate => Acetyl-CoA. 3-Oxopropanoate + CoA + NAD+ <=> Acetyl-CoA + CO2 + NADH + H+ (R00705, EC 1.2.1.18, 1.2.1.27). Catalysed by malonate-semialdehyde dehydrogenase (acetylating) / methylmalonate-semialdehyde dehydrogenase: 127411326, aldh6a1 (127454867). Alternatively: 3-Oxopropanoate + CoA + NADP+ <=> Acetyl-CoA + CO2 + NADPH + H+ (R00706, EC 1.2.1.18). Catalysed by malonate-semialdehyde dehydrogenase (acetylating) / methylmalonate-semialdehyde dehydrogenase: 127411326, aldh6a1.

## Further reactions
- beta-Alanine <=> 3-Oxopropanoate. beta-Alanine + 2-Oxoglutarate <=> 3-Oxopropanoate + L-Glutamate (R00908, EC 2.6.1.19). Catalysed by 4-aminobutyrate aminotransferase / (S)-3-amino-2-methylpropionate transaminase: 127450097, 127452042.
- Carnosine => beta-Alanine + L-Histidine. Carnosine + H2O <=> beta-Alanine + L-Histidine (R01166, EC 3.4.13.18). Catalysed by cytosolic nonspecific dipeptidase: 127425338, 127421410.
- L-Aspartate => beta-Alanine. L-Aspartate <=> beta-Alanine + CO2 (R00489, EC 4.1.1.11, 4.1.1.15). Catalysed by glutamate decarboxylase: 127431853, gad1b (127446185), 127446837, 127440463, 127434244, 127448067, 127442365, 127448675; sulfinoalanine decarboxylase / aspartate 1-decarboxylase: 127419093, 127420427.
- Malonyl-CoA => Acetyl-CoA. Malonyl-CoA <=> Acetyl-CoA + CO2 (R00233, EC 4.1.1.9). Catalysed by malonyl-CoA decarboxylase: 127455908, 127417268.
- Spermine => Spermidine + 3-Aminopropanal. Spermine + Oxygen + H2O <=> Spermidine + 3-Aminopropanal + Hydrogen peroxide (R09076, EC 1.5.3.16). Catalysed by spermine oxidase: 127444424, 127444579, 127423699.
- 3-Aminopropanal => beta-Alanine. 3-Aminopropanal + NAD+ + H2O <=> beta-Alanine + NADH + H+ (R00904, EC 1.2.1.3, 1.2.1.5). Catalysed by aldehyde dehydrogenase (NAD+): 127431038, 127449938, aldh16a1 (127451346), aldh3a2a (127422570), 127429187, aldh3a1 (127429738), aldh2.2 (127435818); aldehyde dehydrogenase (NAD(P)+): aldh3b4 (127438643), aldh3b1 (127451780), 127417034; aldehyde dehydrogenase family 9 member A1: 127414608, 127441089, aldh9a1b (127442640), 127424099; aldehyde dehydrogenase family 7 member A1: aldh7a1 (127432454).
- 4-Aminobutyraldehyde => 4-Aminobutanoate. 4-Aminobutyraldehyde + NAD+ + H2O <=> 4-Aminobutanoate + NADH + H+ (R02549, EC 1.2.1.3). Catalysed by aldehyde dehydrogenase (NAD+): 127431038, 127449938, aldh16a1, aldh3a2a, 127429187, aldh3a1, aldh2.2; aldehyde dehydrogenase family 9 member A1: 127414608, 127441089, aldh9a1b, 127424099; aldehyde dehydrogenase family 7 member A1: aldh7a1.
- 1,3-Diaminopropane => 3-Aminopropanal. 1,3-Diaminopropane + Oxygen + H2O <=> 3-Aminopropanal + Ammonia + Hydrogen peroxide (R03139, EC 1.4.3.21). Catalysed by primary-amine oxidase: 127450781, 127451949.

## Compounds on the reference map, across all species
Acetyl-CoA; L-Aspartate; Malonyl-CoA; beta-Alanine; Propanoyl-CoA; Uracil; L-Histidine; 3-Oxopropanoate; Spermidine; 4-Aminobutanoate; Malonate; Carnosine; 5,6-Dihydrouracil; 4-Aminobutyraldehyde; Spermine; Propynoate; Pantothenate; Propenoyl-CoA; 1,3-Diaminopropane; 3-Hydroxypropanoate; N-Acetyl-beta-alanine; beta-Alanyl-N(pi)-methyl-L-histidine; beta-Alanyl-CoA; 3-Ureidopropionate; D-4'-Phosphopantothenate; Quinolinate; beta-Alanyl-L-arginine; beta-Alanyl-L-lysine; 3-Aminopropanal; 3-Hydroxypropionyl-CoA; beta-Nitropropanoate; 3-Aminopropiononitrile

## Modules complete in this genome
- Pyrimidine degradation, uracil => beta-alanine, thymine => 3-aminoisobutanoate (M00046)

## Related pathways
- Fatty acid biosynthesis; Pyrimidine metabolism; Alanine, aspartate and glutamate metabolism; Arginine and proline metabolism; Propanoate metabolism; Pantothenate and CoA biosynthesis
